Organism: Avicennia marina
Source: MapMan bin assignment (PLAZA 5.0)

Genes assigned to this bin (2):
- MSTRG.21416
- MSTRG.27469

MapMan bin: Protein biosynthesis > ribosome biogenesis > large ribosomal subunit (LSU) > LSU processome > pre-60S ribosomal subunit nuclear export > NOC export complexes > component NOC2
Identifier: 17.1.2.2.2.1.2
Parent bin: Protein biosynthesis > ribosome biogenesis > large ribosomal subunit (LSU) > LSU processome > pre-60S ribosomal subunit nuclear export > NOC export complexes
